DNA damage response > DNA damage sensing and signalling > DNA damage checkpoint activation > 9-1-1 complex recruiting factor (RAD17)
Triticum turgidum, MapMan bin assignment (PLAZA 5.0)

Identifier: 14.1.3.3
Parent bin: DNA damage response > DNA damage sensing and signalling > DNA damage checkpoint activation

Genes assigned to this bin (2):
- TRITD4Av1G031420
- TRITD4Bv1G138230
